Coenzyme A biosynthesis in Sulfitobacter donghicola DSW-25 = KCTC 12864 = JCM 14565

Class: Cofactor biosynthesis. Proteins placed by automatic annotation (unreviewed entries).

Sub-pathway: CoA from (R)-pantothenate
Step 1 of 5: pantothenate kinase (EC 2.7.1.33). Genes: coaX (DSW25_10555, A0A073II22)
  (R)-pantothenate + ATP = (R)-4'-phosphopantothenate + ADP + H(+) [RHEA:16373]
Step 3 of 5: phosphopantothenoylcysteine decarboxylase (EC 4.1.1.36); phosphopantothenate--cysteine ligase (CTP) (EC 6.3.2.5). Genes: coaBC (DSW25_12760, A0A073IH52)
  N-[(R)-4-phosphopantothenoyl]-L-cysteine + H(+) = (R)-4'-phosphopantetheine + CO2 [RHEA:16793]
  (R)-4'-phosphopantothenate + L-cysteine + CTP = N-[(R)-4-phosphopantothenoyl]-L-cysteine + CMP + diphosphate + H(+) [RHEA:19397]
Step 4 of 5: pantetheine-phosphate adenylyltransferase (EC 2.7.7.3). Genes: coaD (DSW25_08595, A0A073IIU0)
  (R)-4'-phosphopantetheine + ATP + H(+) = 3'-dephospho-CoA + diphosphate [RHEA:19801]
Step 5 of 5: dephospho-CoA kinase (EC 2.7.1.24). Genes: coaE (DSW25_01635, A0A073IK06)
  3'-dephospho-CoA + ATP = ADP + CoA + H(+) [RHEA:18245]
